Path2Models BMID000000140798: Glucosinolate biosynthesis
Organism: Rickettsia rickettsii (strain Sheila Smith)
3 reactions and 1 gene.
The model assigns no subsystems; reactions are grouped by the KEGG pathway of their KEGG reaction, so a group may be only a fragment of its pathway. Arrows are two-way because the pipeline did not curate directions.

reaction | equation | compartment | EC | gene rule | PMID
L-Valine:2-oxoglutarate aminotransferase | 3-methyl-2-oxobutanoate + L-glutamate <-> L-valine zwitterion + 2-oxoglutarate | intracellular | 2.6.1.42, 2.6.1.6 | A1G_RS03020 | -
L-Isoleucine:2-oxoglutarate aminotransferase | 2-oxoglutarate + L-isoleucine zwitterion <-> (S)-3-methyl-2-oxovalerate + L-glutamate | intracellular | 2.6.1.42, 2.6.1.67 | A1G_RS03020 | -
L-Leucine:2-oxoglutarate aminotransferase | 4-methyl-2-oxopentanoate + L-glutamate <-> L-leucine zwitterion + 2-oxoglutarate | intracellular | 2.6.1.42, 2.6.1.6, 2.6.1.67 | A1G_RS03020 | -